Organism: Cylindrospermopsis raciborskii N8, genome GCF_018139025.1 (Cyanobacteriota); 11 of 18 orthologous groups of one pathway present.

- Glk, Glucokinase (COG0837; EC 2.7.1.2): J9B92_RS00875 (WP_057177063.1, 341 aa)
  D-glucose + ATP = D-glucose 6-phosphate + ADP + H(+)
- Pgi, Glucose-6-phosphate isomerase (COG0166; EC 5.3.1.9): J9B92_RS06525 (WP_057178131.1, 528 aa)
  alpha-D-glucose 6-phosphate = beta-D-fructose 6-phosphate
- PfkA, 6-phosphofructokinase, ATP- or PPi-dependent (COG0205; EC 2.7.1.11;EC 2.7.1.90): J9B92_RS00810 (WP_057177922.1, 370 aa)
  beta-D-fructose 6-phosphate + ATP = beta-D-fructose 1,6-bisphosphate + ADP + H(+); beta-D-fructose 6-phosphate + diphosphate = beta-D-fructose 1,6-bisphosphate + phosphate + H(+)
- RbsK, 6-phosphofructokinase, ribokinase family (COG0524; EC 2.7.1.11): J9B92_RS05155 (WP_057177496.1, 326 aa), J9B92_RS10730 (WP_115538077.1, 334 aa), J9B92_RS14085 (WP_057178013.1, 288 aa)
  beta-D-fructose 6-phosphate + ATP = beta-D-fructose 1,6-bisphosphate + ADP + H(+)
- Fba, Fructose bisphosphate aldolase, class II (COG0191; EC 4.1.2.13): J9B92_RS14555 (WP_006277166.1, 357 aa)
  beta-D-fructose 1,6-bisphosphate = D-glyceraldehyde 3-phosphate + dihydroxyacetone phosphate
- TpiA, Triosephosphate isomerase (COG0149; EC 5.3.1.1): J9B92_RS11165 (WP_057178857.1, 241 aa)
  D-glyceraldehyde 3-phosphate = dihydroxyacetone phosphate
- GapA, Glyceraldehyde-3-phosphate dehydrogenase (COG0057; EC 1.2.1.12): J9B92_RS09930 (WP_057178197.1, 338 aa), J9B92_RS10620 (WP_057178925.1, 337 aa), J9B92_RS11240 (WP_057178849.1, 339 aa)
  D-glyceraldehyde 3-phosphate + phosphate + NAD(+) = (2R)-3-phospho-glyceroyl phosphate + NADH + H(+)
- Pgk, 3-phosphoglycerate kinase (COG0126; EC 2.7.2.3): J9B92_RS11680 (WP_057178066.1, 400 aa)
  (2R)-3-phosphoglycerate + ATP = (2R)-3-phospho-glyceroyl phosphate + ADP
- GpmI, Phosphoglycerate mutase, BPG-independent (COG0696; EC 5.4.2.12): J9B92_RS05020 (WP_057177480.1, 532 aa)
  (2R)-2-phosphoglycerate = (2R)-3-phosphoglycerate
- Eno, Enolase (COG0148; EC 4.2.1.11): J9B92_RS07120 (WP_006276553.1, 429 aa)
  (2R)-2-phosphoglycerate = phosphoenolpyruvate + H2O
- PykF, Pyruvate kinase (COG0469; EC 2.7.1.40): J9B92_RS10955 (WP_141303848.1, 514 aa), J9B92_RS11245 (WP_235529012.1, 477 aa), J9B92_RS13300 (WP_057178618.1, 589 aa)
  pyruvate + ATP = phosphoenolpyruvate + ADP + H(+)
Not found in this genome: Hxk (COG5026), OxdD (COG2140), Pfk2 (COG4809), Fba1 (COG3588), FbaB (COG1830), GpmA (COG0588), ApgM (COG3635)

Pathway or system: Glycolysis.
